Organism: Halovenus salina JCM 30072, genome GCF_026410925.1 (Euryarchaeota); 6 of 11 orthologous groups of one pathway present.

- Cdd, Cytidine deaminase (COG0295; EC 3.5.4.5): OSC37_RS00815 (WP_267162704.1, 144 aa), OSC37_RS08445 (WP_267161028.1, 135 aa)
- SsnA, Cytosine deaminase (COG0402; EC 3.5.4.1): OSC37_RS02850 (WP_267163093.1, 429 aa), OSC37_RS15910 (WP_267162415.1, 338 aa), OSC37_RS16345 (WP_267162497.1, 338 aa), OSC37_RS16550 (WP_267162534.1, 432 aa)
- Upp, Uracil phosphoribosyltransferase (COG0035; EC 2.4.2.9): OSC37_RS11470 (WP_267161584.1, 224 aa)
- NrdB, Ribonucleotide reductase beta subunit (COG0208; EC 1.17.4.1): OSC37_RS02050 (WP_267162943.1, 336 aa)
- NrdA, Ribonucleotide reductase alpha subunit (COG0209; EC 1.17.4.1): OSC37_RS02055 (WP_267162944.1, 564 aa), OSC37_RS08115 (WP_267164083.1, 1034 aa)
- Udp, Uridine phosphorylase (COG2820; EC 2.4.2.3): OSC37_RS00285 (WP_267162606.1, 241 aa), OSC37_RS07105 (WP_267163895.1, 260 aa), OSC37_RS08440 (WP_267161027.1, 280 aa)
Not found in this genome: PyrR (COG2065), Udk (COG0572), DeoA (COG0213), Tdk (COG1435), URH1 (COG1957)

Pathway or system: Pyrimidine salvage.
